Pathway: Sesquiterpenoid and triterpenoid biosynthesis - Colletotrichum lupini
KEGG pathway clup00909
Organism: Colletotrichum lupini (Eukaryotes > Fungi > Ascomycetes > Sordariomycetes)
Genes are placed on KEGG's reference pathway by orthology. The organism may not use every step.
Only part of this genome's gene assignments is listed here.
Class: Metabolism > Metabolism of terpenoids and polyketides

## Reactions
trans,trans-Farnesyl diphosphate => Presqualene diphosphate. 2 trans,trans-Farnesyl diphosphate <=> Diphosphate + Presqualene diphosphate (R00702, EC 2.5.1.21). Catalysed by farnesyl-diphosphate farnesyltransferase: CLUP02_14275.
Presqualene diphosphate => Squalene. Presqualene diphosphate + NADPH + H+ <=> Diphosphate + Squalene + NADP+ (R02872, EC 2.5.1.21). Catalysed by farnesyl-diphosphate farnesyltransferase: CLUP02_14275.
Squalene => (S)-2,3-Epoxysqualene. Squalene + Oxygen + [Reduced NADPH---hemoprotein reductase] <=> (S)-2,3-Epoxysqualene + [Oxidized NADPH---hemoprotein reductase] + H2O (R02874, EC 1.14.14.17). Catalysed by squalene monooxygenase: CLUP02_15020.
trans,trans-Farnesyl diphosphate => Trichodiene. trans,trans-Farnesyl diphosphate <=> Trichodiene + Diphosphate (R02306, EC 4.2.3.6). Catalysed by trichodiene synthase: CLUP02_13045.
